Organism: Tripterygium wilfordii
Source: MapMan bin assignment (PLAZA 5.0)

Genes assigned to this bin (2):
- TWI39G0531
- TWI75G1639

MapMan bin: RNA biosynthesis > RNA polymerase II-dependent transcription > transcription co-activation > TAF module shared with SAGA/TFIId complexes > component TAF6
Identifier: 15.3.4.1.2
Parent bin: RNA biosynthesis > RNA polymerase II-dependent transcription > transcription co-activation > TAF module shared with SAGA/TFIId complexes
